Glutathione metabolism - Pseudolysobacter antarcticus
KEGG pathway xbc00480
Organism: Pseudolysobacter antarcticus (Prokaryotes > Bacteria > other Gammaproteobacteria > Pseudolysobacter)
The steps and any description are KEGG's general ones. This genome's genes are matched to them by orthology.
Only part of this genome's gene assignments is listed here.
Class: Metabolism > Metabolism of other amino acids

Glutathione biosynthesis, glutamate => glutathione (module M00118, complete in this genome)
1. L-Glutamate => gamma-L-Glutamyl-L-cysteine. ATP + L-Glutamate + L-Cysteine <=> ADP + Orthophosphate + gamma-L-Glutamyl-L-cysteine (R00894, EC 6.3.2.2). Catalysed by glutamate---cysteine ligase: ELE36_18360.
2. gamma-L-Glutamyl-L-cysteine => Glutathione. ATP + gamma-L-Glutamyl-L-cysteine + Glycine <=> ADP + Orthophosphate + Glutathione (R00497, EC 6.3.2.3). Catalysed by glutathione synthase: gshB (ELE36_16000).

Further reactions
  5-Oxoproline => L-Glutamate. ATP + 5-Oxoproline + 2 H2O <=> ADP + Orthophosphate + L-Glutamate (R00251, EC 3.5.2.9). Catalysed by 5-oxoprolinase (ATP-hydrolysing) subunit A: ELE36_14125.
  NADPH + Glutathione disulfide => NADP+ + Glutathione. 2 Glutathione + NADP+ <=> Glutathione disulfide + NADPH + H+ (R00115, EC 1.8.1.7). Catalysed by glutathione reductase (NADPH): gorA (ELE36_11635).
  Glutathione => Glutathione disulfide. Hydrogen peroxide + 2 Glutathione <=> Glutathione disulfide + 2 H2O (R00274, EC 1.11.1.9). Catalysed by glutathione peroxidase: ELE36_07950, ELE36_18485.
  Glutathione => Cys-Gly + L-Glutamate. Glutathione + H2O <=> Cys-Gly + L-Glutamate (R00494, EC 3.4.19.13). Catalysed by gamma-glutamyltranspeptidase / glutathione hydrolase: ggt (ELE36_15720).
  Cys-Gly => Glycine + L-Cysteine. Cys-Gly + H2O <=> L-Cysteine + Glycine (R00899, EC 3.4.11.1, 3.4.11.2). Catalysed by leucyl aminopeptidase: ELE36_02150, ELE36_16420; aminopeptidase N: ELE36_19405.
  Glutathione + L-Amino acid => (5-L-Glutamyl)-L-amino acid + Cys-Gly. Glutathione + L-Amino acid <=> Cys-Gly + (5-L-Glutamyl)-L-amino acid (R01262, EC 2.3.2.2). Catalysed by gamma-glutamyltranspeptidase / glutathione hydrolase: ggt.
  RX + Glutathione => R-S-Glutathione. RX + Glutathione <=> Halide + R-S-Glutathione (R03522, EC 2.5.1.18). Catalysed by glutathione S-transferase: ELE36_02305, ELE36_05070, ELE36_06180, ELE36_08335, ELE36_14795, ELE36_15520, ELE36_15660, ELE36_15890, gstA (ELE36_17760), ELE36_19890.
  R-S-Glutathione => R-S-Cysteinylglycine + L-Glutamate. R-S-Glutathione + H2O <=> R-S-Cysteinylglycine + L-Glutamate (R03916, EC 2.3.2.2). Catalysed by gamma-glutamyltranspeptidase / glutathione hydrolase: ggt.
  R-S-Cysteinylglycine => S-Substituted L-cysteine + Glycine. R-S-Cysteinylglycine + H2O <=> S-Substituted L-cysteine + Glycine (R04951, EC 3.4.11.1, 3.4.11.2). Catalysed by leucyl aminopeptidase: ELE36_02150, ELE36_16420; aminopeptidase N: ELE36_19405.
  Glutathione => Glutathione disulfide. 2 Glutathione + ROOH <=> Glutathione disulfide + H2O + ROH (R12578, EC 1.11.1.27). Catalysed by glutaredoxin/glutathione-dependent peroxiredoxin: ELE36_08870.
  NADP+ => NADPH. Isocitrate + NADP+ <=> 2-Oxoglutarate + CO2 + NADPH + H+ (R00267, EC 1.1.1.42). Catalysed by isocitrate dehydrogenase: ELE36_19120.
  NADP+ => NADPH. 6-Phospho-D-gluconate + NADP+ <=> D-Ribulose 5-phosphate + CO2 + NADPH + H+ (R01528, EC 1.1.1.44). Catalysed by 6-phosphogluconate dehydrogenase: gnd (ELE36_06675).
  NADP+ => NADPH. beta-D-Glucose 6-phosphate + NADP+ <=> D-Glucono-1,5-lactone 6-phosphate + NADPH + H+ (R02736, EC 1.1.1.363, 1.1.1.49). Catalysed by glucose-6-phosphate 1-dehydrogenase: zwf (ELE36_04855), zwf (ELE36_06660).
  Putrescine => Spermidine. S-Adenosylmethioninamine + Putrescine <=> 5'-Methylthioadenosine + Spermidine (R01920, EC 2.5.1.16). Catalysed by spermidine synthase: ELE36_01365.
  Cadaverine => Aminopropylcadaverine. S-Adenosylmethioninamine + Cadaverine <=> 5'-Methylthioadenosine + Aminopropylcadaverine (R08359, EC 2.5.1.16). Catalysed by spermidine synthase: ELE36_01365.

Modules complete in this genome
  Glutathione biosynthesis, glutamate => glutathione (M00118)
